Organism: Saccharopolyspora karakumensis. Proteins placed by automatic annotation (unreviewed entries).

Member: glutathione gamma-glutamate hydrolase (EC 3.4.19.13); gamma-glutamyltransferase (EC 2.3.2.2). Genes: ggt (E1202_30900, A0A4R5B1G5)
  glutathione + H2O = L-cysteinylglycine + L-glutamate [RHEA:28807]
  an N-terminal (5-L-glutamyl)-[peptide] + an alpha-amino acid = 5-L-glutamyl amino acid + an N-terminal L-alpha-aminoacyl-[peptide] [RHEA:23904]
  an S-substituted glutathione + H2O = an S-substituted L-cysteinylglycine + L-glutamate [RHEA:59468]

Pathway: glutathione metabolism (sulfur metabolism) in Saccharopolyspora karakumensis.
